MapMan bin: RNA biosynthesis > transcriptional regulation > transcription factor (SRS)
Species: Brassica napus
Database: MapMan bin assignment (PLAZA 5.0)
Identifier: 15.5.45
Parent bin: RNA biosynthesis > transcriptional regulation

Genes assigned to this bin (37):
- C04p38070
- C04p50580
- A09p58280
- A04p05380
- C05p18220
- C09p64570
- C08p26370
- A04p16120
- C08p29620
- A07p17610
- C01p02680
- A02p19990
- C07p61620
- A07p28780
- C07p07530
- A09p47390
- A01p02480
- C07p23850
- A02p31080
- C07p04810
- A09p44150
- C02p05690
- C06p32550
- C08p29650
- A10p25490
- C01p42220
- A06p15910
- C06p49510
- A03p64150
- A05p15040
- A07p02560
- A02p01470
- C02p32690
- A01p23670
- A07p41060
- C07p25570
- C01p29440
